# Benzoate degradation - Halomicronema hongdechloris
KEGG pathway hhg00362
Organism: Halomicronema hongdechloris (Prokaryotes > Bacteria > Cyanobacteriota > Halomicronema)
The steps and any description are KEGG's general ones. This genome's genes are matched to them by orthology.
Only part of this genome's gene assignments is listed here.
Class: Metabolism > Xenobiotics biodegradation and metabolism

Reactions:
- 3-Oxoadipyl-CoA => Succinyl-CoA + Acetyl-CoA. Succinyl-CoA + Acetyl-CoA <=> CoA + 3-Oxoadipyl-CoA (R00829, EC 2.3.1.16). Catalysed by acetyl-CoA acyltransferase: fadA (XM38_014290).
- 2-Carboxy-2,5-dihydro-5-oxofuran-2-acetate <=> 2-Oxo-2,3-dihydrofuran-5-acetate. 2-Carboxy-2,5-dihydro-5-oxofuran-2-acetate <=> 2-Oxo-2,3-dihydrofuran-5-acetate + CO2 (R03470, EC 4.1.1.44). Catalysed by 4-carboxymuconolactone decarboxylase: XM38_044730.
- 3-Hydroxypimeloyl-CoA => 3-Oxopimeloyl-CoA. 3-Hydroxypimeloyl-CoA + NAD+ <=> 3-Oxopimeloyl-CoA + NADH + H+ (R05305, EC 1.1.1.35). Catalysed by 3-hydroxyacyl-CoA dehydrogenase: fadD_1 (XM38_014280).
- 3-Oxopimeloyl-CoA => Glutaryl-CoA. 3-Oxopimeloyl-CoA + CoA <=> Glutaryl-CoA + Acetyl-CoA (R05586, EC 2.3.1.16). Catalysed by acetyl-CoA acyltransferase: fadA.
- (S)-3-Hydroxybutanoyl-CoA => Acetoacetyl-CoA. (S)-3-Hydroxybutanoyl-CoA + NADP+ <=> Acetoacetyl-CoA + NADPH + H+ (R01976, EC 1.1.1.157). Catalysed by 3-hydroxybutyryl-CoA dehydrogenase: fadD_2 (XM38_019910).
- Acetoacetyl-CoA => Acetyl-CoA. 2 Acetyl-CoA <=> CoA + Acetoacetyl-CoA (R00238, EC 2.3.1.16). Catalysed by acetyl-CoA acyltransferase: fadA.
